Purine nucleoside salvage in Propioniciclava coleopterorum

Class: Purine metabolism. Proteins placed by automatic annotation (unreviewed entries).

Member: purine-nucleoside phosphorylase (EC 2.4.2.1). Genes: G7070_02440 (A0A6G7Y3Z4)
  a purine 2'-deoxy-D-ribonucleoside + phosphate = a purine nucleobase + 2-deoxy-alpha-D-ribose 1-phosphate [RHEA:36431]
